L-lysine degradation via saccharopine pathway in Leptospira kemamanensis

Class: Amino-acid degradation. Proteins placed by automatic annotation (unreviewed entries).

Sub-pathway: glutaryl-CoA from L-lysine
Step 6 of 6: dihydrolipoyllysine-residue succinyltransferase (EC 2.3.1.61). Genes: odhB (EHQ59_16895, A0A4R9JL42)
  N(6)-[(R)-dihydrolipoyl]-L-lysyl-[protein] + succinyl-CoA = N(6)-[(R)-S(8)-succinyldihydrolipoyl]-L-lysyl-[protein] + CoA [RHEA:15213]
